Aminosugar metabolism in Paeniclostridium sordellii JGS444
Subsystem of AGORA2 Paeniclostridium sordellii JGS444, a genome-scale metabolic model of Paeniclostridium sordellii JGS444, version 2.01. It holds 15 reactions and 18 genes.
Reactions are grouped by the subsystem they have in other AGORA2 strains.

1. UDP-N-Acetylglucosamine Diphosphorylase (UAGDP), EC 2.7.7.23
   N-Acetyl-D-glucosamine 1-phosphate + H+ + UTP → Diphosphate + UDP-N-acetyl-alpha-D-glucosamine(2-)  (cytoplasm)
   Genes: Paeniclostridium_sordellii_JGS444__.RAST.CDS.3370 and Paeniclostridium_sordellii_JGS444__.RAST.CDS.3370

2. UDP-N-acetylglucosamine 2-epimerase (UAG2E), EC 5.1.3.14
   UDP-N-acetyl-alpha-D-glucosamine(2-) ⇌ UDP-N-acetyl-D-mannosamine  (cytoplasm)
   Genes: Paeniclostridium_sordellii_JGS444__.RAST.CDS.2373 or Paeniclostridium_sordellii_JGS444__.RAST.CDS.2631

3. beta-1,4-N-acetylmannosaminyltransferase (UACMAMAT), EC 2.4.1.187
   UDP-N-acetyl-D-mannosamine + Undecaprenyl diphospho N-acetyl-glucosamine ⇌ N-Acetyl-beta-D-mannosaminyl-1,4-N-acetyl-D- glucosaminyldiphosphoundecaprenol + H+ + UDP  (cytoplasm)
   Genes: Paeniclostridium_sordellii_JGS444__.RAST.CDS.2635

4. UDP-N-acetyl-D-mannosamine oxidoreductase (UACMAMO), EC 1.1.1.336
   H2O + 2 NAD+ + UDP-N-acetyl-D-mannosamine → 3 H+ + 2 NADH + UDP-N-acetyl-D-mannosaminouronate  (cytoplasm)
   Genes: Paeniclostridium_sordellii_JGS444__.RAST.CDS.1631

5. UDP-N-acetyl-D-glucosamine 2-epimerase (Hydrolysis) (UAG2EMA), EC 3.2.1.183, 5.1.3.14, 5.1.3.7
   H2O + UDP-N-acetyl-alpha-D-glucosamine(2-) ⇌ N-acetyl-D-mannosamine + H+ + UDP  (cytoplasm)
   Genes: Paeniclostridium_sordellii_JGS444__.RAST.CDS.2631 or Paeniclostridium_sordellii_JGS444__.RAST.CDS.2373

6. N-acetylneuraminate synthase (ACNAMS), EC 2.5.1.56, 4.1.3.19
   N-acetyl-D-mannosamine + H2O + Phosphoenolpyruvate → N-acetylneuraminate + phosphate  (cytoplasm)
   Genes: Paeniclostridium_sordellii_JGS444__.RAST.CDS.2374

7. N-Acetylneuraminate lyase (ACNML), EC 4.1.3.3
   N-acetylneuraminate → N-acetyl-D-mannosamine + Pyruvate  (cytoplasm)
   Genes: Paeniclostridium_sordellii_JGS444__.RAST.CDS.2828

8. N-Acetyl-D-Mannosamine Kinase (AMANK), EC 2.7.1.60
   N-acetyl-D-mannosamine + ATP → N-acetyl-D-mannosamine 6-phosphate(2-) + ADP + H+  (cytoplasm)
   Genes: Paeniclostridium_sordellii_JGS444__.RAST.CDS.3036 or Paeniclostridium_sordellii_JGS444__.RAST.CDS.2831 or Paeniclostridium_sordellii_JGS444__.RAST.CDS.3047

9. N-acetylmannosamine 6-phosphate epimerase (AMANAPEr), EC 5.1.3.9
   N-acetyl-D-mannosamine 6-phosphate(2-) ⇌ N-acetyl-D-glucosamine 6-phosphate(2-)  (cytoplasm)
   Genes: Paeniclostridium_sordellii_JGS444__.RAST.CDS.2827

10. N-Acetylglucosamine-6-Phosphate Deacetylase (AGDC), EC 3.5.1.25
   N-acetyl-D-glucosamine 6-phosphate(2-) + H2O → Acetate + D-Glucosamine 6-phosphate  (cytoplasm)
   Genes: Paeniclostridium_sordellii_JGS444__.RAST.CDS.3468

11. Glucosamine-6-Phosphate Deaminase (G6PDA), EC 3.5.99.6
   D-Glucosamine 6-phosphate + H2O → D-Fructose 6-phosphate + Ammonium  (cytoplasm)
   Genes: Paeniclostridium_sordellii_JGS444__.RAST.CDS.3469

12. Glutamine-Fructose-6-Phosphate Transaminase (GF6PTA), EC 2.6.1.16
   D-Fructose 6-phosphate + L-glutamine → D-Glucosamine 6-phosphate + L-glutamate  (cytoplasm)
   Genes: Paeniclostridium_sordellii_JGS444__.RAST.CDS.3124

13. CMP Sialic Acid Synthase (CMPSAS), EC 2.7.7.43
   N-acetylneuraminate + CTP → CMP-N-acetyl-beta-neuraminate(2-) + Diphosphate  (cytoplasm)
   Genes: Paeniclostridium_sordellii_JGS444__.RAST.CDS.2376

14. UDP-N-Acetylglucosamine 4-Epimerase (UAG4E), EC 5.1.3.7
   UDP-N-acetyl-alpha-D-glucosamine(2-) ⇌ UDP-N-acetyl-D-galactosamine(2-)  (cytoplasm)
   Genes: Paeniclostridium_sordellii_JGS444__.RAST.CDS.2648

15. UDP-N-acetylglucosamine 1-carboxyvinyltransferase (EC 2.5.1.7) (UAGCVT_r)
   Phosphoenolpyruvate + UDP-N-acetyl-alpha-D-glucosamine(2-) ⇌ phosphate + UDP-N-acetyl-3-O-(1-carboxyvinyl)-D-glucosamine  (cytoplasm)
   Genes: Paeniclostridium_sordellii_JGS444__.RAST.CDS.3122 or Paeniclostridium_sordellii_JGS444__.RAST.CDS.2579

Genes: Paeniclostridium_sordellii_JGS444__.RAST.CDS.2374, Paeniclostridium_sordellii_JGS444__.RAST.CDS.2828, Paeniclostridium_sordellii_JGS444__.RAST.CDS.3468, Paeniclostridium_sordellii_JGS444__.RAST.CDS.2827, Paeniclostridium_sordellii_JGS444__.RAST.CDS.3036, Paeniclostridium_sordellii_JGS444__.RAST.CDS.2831, Paeniclostridium_sordellii_JGS444__.RAST.CDS.3047, Paeniclostridium_sordellii_JGS444__.RAST.CDS.2376, Paeniclostridium_sordellii_JGS444__.RAST.CDS.3469, Paeniclostridium_sordellii_JGS444__.RAST.CDS.3124, Paeniclostridium_sordellii_JGS444__.RAST.CDS.2635, Paeniclostridium_sordellii_JGS444__.RAST.CDS.1631, Paeniclostridium_sordellii_JGS444__.RAST.CDS.2373, Paeniclostridium_sordellii_JGS444__.RAST.CDS.2631, Paeniclostridium_sordellii_JGS444__.RAST.CDS.2648, Paeniclostridium_sordellii_JGS444__.RAST.CDS.3122, Paeniclostridium_sordellii_JGS444__.RAST.CDS.2579, Paeniclostridium_sordellii_JGS444__.RAST.CDS.3370